Reactions with no subsystem in Naumovozyma castellii (part 8 of 16)
Subsystem of ecModel (Yeast-Species-GEMs, ec_Naumovozyma_castellii_GEM), a genome-scale metabolic model of Naumovozyma castellii. It holds 3295 reactions and 569 genes.

reaction | equation | compartment | EC | gene rule | PMID
prot_G0VGB3_exchange | -> prot_G0VGB3 | cytoplasm | - | PFK1 | -
prot_G0VGG2_exchange | -> prot_G0VGG2 | cytoplasm | - | ADI1 | -
prot_G0VGI5_exchange | -> prot_G0VGI5 | cytoplasm | - | DOT1 | -
prot_G0VGJ5_exchange | -> prot_G0VGJ5 | cytoplasm | - | PPN1 | -
Endopolyphosphatase (EC 3.6.1.10) (Deoxyadenosine triphosphate phosphohydrolase) (dATP phosphohydrolase) (EC 3.6.1.-) (Exopolyphosphatase) (EC 3.6.1.11) (Phosphate metabolism protein 5) (No1) | dATP + H2O + 1.8057e-09 prot_G0VGJ5 -> dADP + H+ + phosphate | cytoplasm | - | PPN1 | -
Triphosphate phosphohydrolase (No2) | 1.8057e-09 prot_G0VGJ5 + pmet_r_4403 -> diphosphate + phosphate | cytoplasm | - | PPN1 | -
prot_G0VGK5_exchange | -> prot_G0VGK5 | cytoplasm | - | NCAS0F01420 | -
prot_G0VGK7_exchange | -> prot_G0VGK7 | cytoplasm | - | SRT1 | -
prot_G0VGL3_exchange | -> prot_G0VGL3 | cytoplasm | - | NCAS0F01500 | -
prot_G0VGR6_exchange | -> prot_G0VGR6 | cytoplasm | - | GND2 | -
prot_G0VGS9_exchange | -> prot_G0VGS9 | cytoplasm | - | HER2 | -
prot_G0VGU5_exchange | -> prot_G0VGU5 | cytoplasm | - | SDH1 | -
prot_G0VGU7_exchange | -> prot_G0VGU7 | cytoplasm | - | MCR1 | -
prot_G0VGV0_exchange | -> prot_G0VGV0 | cytoplasm | - | GPM1 | -
prot_G0VGV9_exchange | -> prot_G0VGV9 | cytoplasm | - | NCAS0F02460 | -
prot_G0VGW1_exchange | -> prot_G0VGW1 | cytoplasm | - | INM1 | -
prot_G0VGZ5_exchange | -> prot_G0VGZ5 | cytoplasm | - | IPK1 | -
prot_G0VH77_exchange | -> prot_G0VH77 | cytoplasm | - | GPH1 | -
prot_G0VH78_exchange | -> prot_G0VH78 | cytoplasm | - | CHO1 | -
prot_G0VH98_exchange | -> prot_G0VH98 | cytoplasm | - | SAH1 | -
prot_G0VHC7_exchange | -> prot_G0VHC7 | cytoplasm | - | HAM1 | -
nucleoside-triphosphate diphosphohydrolase (No1) | H2O + ribonucleoside 5'-triphosphate + 6.1866e-07 prot_G0VHC7 -> diphosphate + H+ + ribonucleoside 5'-phosphate | cytoplasm | - | HAM1 | -
Inosine triphosphate pyrophosphatase (ITPase) (Inosine triphosphatase) (EC 3.6.1.9) (Hydroxylaminopurine sensitivity protein 1) (Non-canonical purine NTP pyrophosphatase) (Non-standard purine NTP pyrophosphatase) (Nucleoside-triphosphate diphosphatase) (Nucleoside-triphosphate pyrophosphatase) (NTPase) (No1) | dATP + H2O + 6.1866e-07 prot_G0VHC7 -> dAMP + diphosphate + H+ | cytoplasm | - | HAM1 | -
2'-Deoxyguanosine 5'-triphosphate diphosphohydrolase (No1) | dGTP + H2O + 6.1866e-07 prot_G0VHC7 -> dGMP + diphosphate + H+ | cytoplasm | - | HAM1 | -
dTTP diphosphohydrolase (No1) | dTTP + H2O + 6.1866e-07 prot_G0VHC7 -> diphosphate + dTMP + H+ | cytoplasm | - | HAM1 | -
5'-nucleotidase (dTMP) | dTMP + H2O -> phosphate + thymidine | cytoplasm | - | - | -
thymidine kinase (ATP:thymidine) | ATP + thymidine -> ADP + dTMP + H+ | cytoplasm | - | - | -
thymidine transport (reversible) | thymidine [cytoplasm] -> thymidine [extracellular] | several | - | - | -
thymidine transport | thymidine [extracellular] -> thymidine [cytoplasm] | several | - | - | -
Inosine triphosphate pyrophosphatase (ITPase) (Inosine triphosphatase) (EC 3.6.1.9) (Hydroxylaminopurine sensitivity protein 1) (Non-canonical purine NTP pyrophosphatase) (Non-standard purine NTP pyrophosphatase) (Nucleoside-triphosphate diphosphatase) (Nucleoside-triphosphate pyrophosphatase) (NTPase) (No1) | H2O + 2'-deoxyribonucleoside 5'-triphosphate + 6.1866e-07 prot_G0VHC7 -> diphosphate + H+ + 2'-deoxyribonucleoside 5'-phosphate | cytoplasm | - | HAM1 | -
Inosine triphosphate pyrophosphatase (ITPase) (Inosine triphosphatase) (EC 3.6.1.9) (Hydroxylaminopurine sensitivity protein 1) (Non-canonical purine NTP pyrophosphatase) (Non-standard purine NTP pyrophosphatase) (Nucleoside-triphosphate diphosphatase) (Nucleoside-triphosphate pyrophosphatase) (NTPase) (reversible) (No1) | diphosphate + H+ + 2'-deoxyribonucleoside 5'-phosphate + 3.5162e-06 prot_G0VHC7 -> H2O + 2'-deoxyribonucleoside 5'-triphosphate | cytoplasm | - | HAM1 | -
prot_G0VHH2_exchange | -> prot_G0VHH2 | cytoplasm | - | NCE103 | -
bicarbonate formation (No1) | carbon dioxide + H2O + 1.382e-10 prot_G0VHH2 -> bicarbonate + H+ | cytoplasm | - | NCE103 | -
prot_G0VHI0_exchange | -> prot_G0VHI0 | cytoplasm | - | URA3 | -
prot_G0VHI7_exchange | -> prot_G0VHI7 | cytoplasm | - | SPF1 | -
Manganese-transporting ATPase 1 (EC 3.6.3.-) (No1) | ATP [cytoplasm] + H2O [cytoplasm] + Mn(2+) [cytoplasm] + 3.9683e-06 prot_G0VHI7 [cytoplasm] -> ADP [cytoplasm] + H+ [cytoplasm] + phosphate [cytoplasm] + Mn(2+) [endoplasmic reticulum] | several | - | SPF1 | -
Manganese-transporting ATPase 1 (EC 3.6.3.-) (reversible) (No1) | ADP [cytoplasm] + H+ [cytoplasm] + phosphate [cytoplasm] + Mn(2+) [endoplasmic reticulum] + 8.1699e-06 prot_G0VHI7 [cytoplasm] -> ATP [cytoplasm] + H2O [cytoplasm] + Mn(2+) [cytoplasm] | several | - | SPF1 | -
Mn(2+) transport (reversible) | H+ [cytoplasm] + Mn(2+) [cytoplasm] -> H+ [extracellular] + Mn(2+) [extracellular] | several | - | HIP1 | -
Mn(2+) transport | H+ [extracellular] + Mn(2+) [extracellular] -> H+ [cytoplasm] + Mn(2+) [cytoplasm] | several | - | HIP1 | -
prot_G0VHJ3_exchange | -> prot_G0VHJ3 | cytoplasm | - | UTR4 | -
prot_G0VHJ4_exchange | -> prot_G0VHJ4 | cytoplasm | - | CYC7 | -
prot_G0VHK0_exchange | -> prot_G0VHK0 | cytoplasm | - | NCAS0G04200 | -
prot_G0VHN7_exchange | -> prot_G0VHN7 | cytoplasm | - | NCAS0G00340 | -
prot_G0VHP8_exchange | -> prot_G0VHP8 | cytoplasm | - | ALG8 | -
prot_G0VHT7_exchange | -> prot_G0VHT7 | cytoplasm | - | HST3 | -
prot_G0VHU8_exchange | -> prot_G0VHU8 | cytoplasm | - | SOD2 | -
superoxide:superoxide oxidoreductase (No1) | 2 H+ [mitochondrion] + 2 superoxide [mitochondrion] + 2.7778e-09 prot_G0VHU8 [cytoplasm] -> hydrogen peroxide [mitochondrion] + oxygen [mitochondrion] | several | - | SOD2 | -
superoxide:superoxide oxidoreductase (reversible) (No1) | hydrogen peroxide [mitochondrion] + oxygen [mitochondrion] + 2.7778e-09 prot_G0VHU8 [cytoplasm] -> 2 H+ [mitochondrion] + 2 superoxide [mitochondrion] | several | - | SOD2 | -
prot_G0VHU9_exchange | -> prot_G0VHU9 | cytoplasm | - | ERG11 | -
prot_G0VHX9_exchange | -> prot_G0VHX9 | cytoplasm | - | FAS2 | -
prot_G0VHZ6_exchange | -> prot_G0VHZ6 | cytoplasm | - | ADE12 | -
prot_G0VHZ7_exchange | -> prot_G0VHZ7 | cytoplasm | - | ALG9 | -
prot_G0VI26_exchange | -> prot_G0VI26 | cytoplasm | - | CHS1 | -
prot_G0VI51_exchange | -> prot_G0VI51 | cytoplasm | - | PSD1 | -
prot_G0VI64_exchange | -> prot_G0VI64 | cytoplasm | - | AAH1 | -
prot_G0VIA3_exchange | -> prot_G0VIA3 | cytoplasm | - | MLS1 | -
prot_G0VIE2_exchange | -> prot_G0VIE2 | cytoplasm | - | LAT1 | -
prot_G0VIH0_exchange | -> prot_G0VIH0 | cytoplasm | - | NCAS0G03180 | -
prot_G0VIH4_exchange | -> prot_G0VIH4 | cytoplasm | - | LAP2 | -
leukotriene A4 hydrolase (No1) | H2O + leukotriene A4 + 8.3417e-09 prot_G0VIH4 -> (5S,6S)-di-HETE | cytoplasm | - | LAP2 | -
leukotriene A4 hydrolase (reversible) (No1) | (5S,6S)-di-HETE + 8.3417e-09 prot_G0VIH4 -> H2O + leukotriene A4 | cytoplasm | - | LAP2 | -
leukotriene A4 hydrolase (No1) | H2O + leukotriene A4 + 8.3417e-09 prot_G0VIH4 -> Delta(6)-trans,Delta(8)-cis-leukotriene B4 | cytoplasm | - | LAP2 | -
leukotriene A4 hydrolase (reversible) (No1) | Delta(6)-trans,Delta(8)-cis-leukotriene B4 + 8.3417e-09 prot_G0VIH4 -> H2O + leukotriene A4 | cytoplasm | - | LAP2 | -
leukotriene A4 hydrolase (No1) | H2O + leukotriene A4 + 8.3417e-09 prot_G0VIH4 -> leukotriene B4 | cytoplasm | - | LAP2 | -
leukotriene A4 hydrolase (reversible) (No1) | leukotriene B4 + 8.3417e-09 prot_G0VIH4 -> H2O + leukotriene A4 | cytoplasm | - | LAP2 | -
leukotriene A4 hydrolase (No1) | H2O [nucleus] + leukotriene A4 [nucleus] + 8.3417e-09 prot_G0VIH4 [cytoplasm] -> (5S,6S)-di-HETE [nucleus] | several | - | LAP2 | -
leukotriene A4 hydrolase (reversible) (No1) | (5S,6S)-di-HETE [nucleus] + 8.3417e-09 prot_G0VIH4 [cytoplasm] -> H2O [nucleus] + leukotriene A4 [nucleus] | several | - | LAP2 | -
leukotriene A4 hydrolase (No1) | H2O [nucleus] + leukotriene A4 [nucleus] + 8.3417e-09 prot_G0VIH4 [cytoplasm] -> Delta(6)-trans,Delta(8)-cis-leukotriene B4 [nucleus] | several | - | LAP2 | -
leukotriene A4 hydrolase (reversible) (No1) | Delta(6)-trans,Delta(8)-cis-leukotriene B4 [nucleus] + 8.3417e-09 prot_G0VIH4 [cytoplasm] -> H2O [nucleus] + leukotriene A4 [nucleus] | several | - | LAP2 | -
leukotriene A4 hydrolase (No1) | H2O [nucleus] + leukotriene A4 [nucleus] + 8.3417e-09 prot_G0VIH4 [cytoplasm] -> leukotriene B4 [nucleus] | several | - | LAP2 | -
leukotriene A4 hydrolase (reversible) (No1) | leukotriene B4 [nucleus] + 8.3417e-09 prot_G0VIH4 [cytoplasm] -> H2O [nucleus] + leukotriene A4 [nucleus] | several | - | LAP2 | -
prot_G0VIN3_exchange | -> prot_G0VIN3 | cytoplasm | - | SOD1 | -
superoxide:superoxide oxidoreductase (No1) | 2 H+ + 2 superoxide + 2.7778e-09 prot_G0VIN3 -> hydrogen peroxide + oxygen | cytoplasm | - | SOD1 | -
superoxide:superoxide oxidoreductase (reversible) (No1) | hydrogen peroxide + oxygen + 2.7778e-09 prot_G0VIN3 -> 2 H+ + 2 superoxide | cytoplasm | - | SOD1 | -
prot_G0VIQ5_exchange | -> prot_G0VIQ5 | cytoplasm | - | PNP1 | -
prot_G0VIU8_exchange | -> prot_G0VIU8 | cytoplasm | - | ARO4 | -
prot_G0VIX5_exchange | -> prot_G0VIX5 | cytoplasm | - | PDB1 | -
prot_G0VIY0_exchange | -> prot_G0VIY0 | cytoplasm | - | PYC2 | -
prot_G0VIZ3_exchange | -> prot_G0VIZ3 | cytoplasm | - | QNS1 | -
prot_G0VIZ6_exchange | -> prot_G0VIZ6 | cytoplasm | - | ERG7 | -
prot_G0VJ29_exchange | -> prot_G0VJ29 | cytoplasm | - | TRR2 | -
prot_G0VJ42_exchange | -> prot_G0VJ42 | cytoplasm | - | CAT5 | -
prot_G0VJ46_exchange | -> prot_G0VJ46 | cytoplasm | - | ADE2 | -
prot_G0VJ61_exchange | -> prot_G0VJ61 | cytoplasm | - | LSC1 | -
prot_G0VJ62_exchange | -> prot_G0VJ62 | cytoplasm | - | THI80 | -
prot_G0VJ74_exchange | -> prot_G0VJ74 | cytoplasm | - | ISN1 | -
prot_G0VJC3_exchange | -> prot_G0VJC3 | cytoplasm | - | FBA1 | -
prot_G0VJE4_exchange | -> prot_G0VJE4 | cytoplasm | - | YNK1 | -
prot_G0VJG3_exchange | -> prot_G0VJG3 | cytoplasm | - | MDH1 | -
prot_G0VJG5_exchange | -> prot_G0VJG5 | cytoplasm | - | CYT2 | -
prot_G0VJI6_exchange | -> prot_G0VJI6 | cytoplasm | - | NCAS0H03560 | -
prot_G0VJI9_exchange | -> prot_G0VJI9 | cytoplasm | - | NCAS0H03590 | -
prot_G0VJJ2_exchange | -> prot_G0VJJ2 | cytoplasm | - | NCAS0H03620 | -
prot_G0VJL1_exchange | -> prot_G0VJL1 | cytoplasm | - | PDE2 | -
prot_G0VJN2_exchange | -> prot_G0VJN2 | cytoplasm | - | GSH2 | -
prot_G0VJU0_exchange | -> prot_G0VJU0 | cytoplasm | - | TKL2 | -
prot_G0VK39_exchange | -> prot_G0VK39 | cytoplasm | - | NCAS0I02050 | -
prot_G0VK43_exchange | -> prot_G0VK43 | cytoplasm | - | MSK1 | -
prot_G0VK82_exchange | -> prot_G0VK82 | cytoplasm | - | RIB3 | -
prot_G0VKC2_exchange | -> prot_G0VKC2 | cytoplasm | - | SET2 | -
prot_G0VKI7_exchange | -> prot_G0VKI7 | cytoplasm | - | MNL2 | -
prot_G0VKJ3_exchange | -> prot_G0VKJ3 | cytoplasm | - | NCAS0J00500 | -
prot_G0VKK3_exchange | -> prot_G0VKK3 | cytoplasm | - | HST2 | -
prot_G0VKL8_exchange | -> prot_G0VKL8 | cytoplasm | - | GSC2 | -
prot_G0VKN1_exchange | -> prot_G0VKN1 | cytoplasm | - | NMA1 | -
prot_G0VKQ5_exchange | -> prot_G0VKQ5 | cytoplasm | - | TAL1 | -
prot_G0VKQ6_exchange | -> prot_G0VKQ6 | cytoplasm | - | ILV5 | -
prot_G0VKR1_exchange | -> prot_G0VKR1 | cytoplasm | - | ADE13 | -
prot_G0VKV7_exchange | -> prot_G0VKV7 | cytoplasm | - | VIP1 | -
5PP-IP5 pyrophosphorylation to 4,5-PP2-IP4 (No1) | 5-diphospho-1D-myo-inositol pentakisphosphate + 2 H+ + phosphate + 7.3099e-06 prot_G0VKV7 -> 4,5-bis(diphospho)-1D-myo-inositol tetrakisphosphate + H2O | cytoplasm | - | VIP1 | -
5PP-IP5 pyrophosphorylation to 4,5-PP2-IP4 (reversible) (No1) | 4,5-bis(diphospho)-1D-myo-inositol tetrakisphosphate + H2O + 7.3099e-06 prot_G0VKV7 -> 5-diphospho-1D-myo-inositol pentakisphosphate + 2 H+ + phosphate | cytoplasm | - | VIP1 | -
5-diphosphoinositol-1,2,3,4,6-pentakisphosphate diphosphohydrolase | 5-diphospho-1D-myo-inositol pentakisphosphate + H2O -> 2 H+ + myo-inositol hexakisphosphate + phosphate | cytoplasm | 3.6.1.52, 3.6.1.60 | DDP1 | -
5PP-IP5 pyrophosphorylation to 5,6-PP2-IP4 (No1) | 5-diphospho-1D-myo-inositol pentakisphosphate + 2 H+ + phosphate + 7.3099e-06 prot_G0VKV7 -> 5,6-bis(diphospho)-1D-myo-inositol tetrakisphosphate + H2O | cytoplasm | - | VIP1 | -
diphosphoinositol-1,3,4,6-tetrakisphosphate diphosphohydrolase | 5,6-bis(diphospho)-1D-myo-inositol tetrakisphosphate + 3 H2O -> 6 H+ + myo-inositol 1,3,4,5,6-pentakisphosphate + 3 phosphate | cytoplasm | 3.6.1.52, 3.6.1.60 | DDP1 | -
1D-myo-inositol 1,3,4,5,6-pentakisphosphate diffusion | myo-inositol 1,3,4,5,6-pentakisphosphate [cytoplasm] -> myo-inositol 1,3,4,5,6-pentakisphosphate [nucleus] | several | - | - | -
1D-myo-inositol 1,3,4,5,6-pentakisphosphate diffusion (reversible) | myo-inositol 1,3,4,5,6-pentakisphosphate [nucleus] -> myo-inositol 1,3,4,5,6-pentakisphosphate [cytoplasm] | several | - | - | -
5PP-IP5 pyrophosphorylation to 5,6-PP2-IP4 (reversible) (No1) | 5,6-bis(diphospho)-1D-myo-inositol tetrakisphosphate + H2O + 7.3099e-06 prot_G0VKV7 -> 5-diphospho-1D-myo-inositol pentakisphosphate + 2 H+ + phosphate | cytoplasm | - | VIP1 | -
prot_G0VKV9_exchange | -> prot_G0VKV9 | cytoplasm | - | FAS1 | -
prot_G0VKY5_exchange | -> prot_G0VKY5 | cytoplasm | - | CAR2 | -
prot_G0VL06_exchange | -> prot_G0VL06 | cytoplasm | - | MNS1 | -
prot_G0VL14_exchange | -> prot_G0VL14 | cytoplasm | - | BAT1 | -
prot_Q6V3X0_exchange | -> prot_Q6V3X0 | cytoplasm | - | URA1 | -
prot_Q875Z9_exchange | -> prot_Q875Z9 | cytoplasm | - | PYK2 | -
3-hexaprenyl-4,5-dihydroxybenzoate hydroxylase | 3-hexaprenyl-4-hydroxybenzoic acid + 0.5 oxygen -> 3-hexaprenyl-4,5-dihydroxybenzoic acid | cytoplasm | - | ARH1 | -
3-hexaprenyl-4,5-dihydroxybenzoate transport | 3-hexaprenyl-4,5-dihydroxybenzoic acid [cytoplasm] -> 3-hexaprenyl-4,5-dihydroxybenzoic acid [mitochondrion] | several | - | - | -
3-hexaprenyl-4,5-dihydroxybenzoate transport (reversible) | 3-hexaprenyl-4,5-dihydroxybenzoic acid [mitochondrion] -> 3-hexaprenyl-4,5-dihydroxybenzoic acid [cytoplasm] | several | - | - | -
ADP-ribose 2,3-cyclic phosphodiesterase | 2',3'-cyclic AMP + H+ + H2O -> adenosine 2'-phosphate | cytoplasm | 3.1.4.37 | CPD1 | -
alkaline phosphatase | adenosine 2'-phosphate + H2O -> adenosine + phosphate | cytoplasm | 3.1.3.- | - | -
Adenosine- 2'-Monophosphate transport in via proton symport (reversible) | adenosine 2'-phosphate [cytoplasm] + H+ [cytoplasm] -> H+ [extracellular] + adenosine 2'-phosphate [extracellular] | several | - | - | -
Adenosine- 2'-Monophosphate transport in via proton symport | H+ [extracellular] + adenosine 2'-phosphate [extracellular] -> adenosine 2'-phosphate [cytoplasm] + H+ [cytoplasm] | several | - | - | -
ceramide-1 hydroxylase (24C) | ceramide-1 (C24) + H+ + NADPH + oxygen -> ceramide-2' (C24) + H2O + NADP(+) | endoplasmic reticulum | 1.-.-.- | SCS7 | -
ceramide-2' (sphinganine:n-C24:0OH) transport | ceramide-2' (C24) [endoplasmic reticulum] -> ceramide-2' (C24) [Golgi] | several | - | - | -
IPC synthase (PI (1-16:0, 2-16:1) ceramide-2' (C24)) | ceramide-2' (C24) [Golgi] + 1-phosphatidyl-1D-myo-inositol (1-16:0, 2-16:1) [Golgi membrane] -> inositol-P-ceramide B' (C24) [Golgi] + diglyceride (1-16:0, 2-16:1) [Golgi membrane] | several | 2.-.-.- | KEI1 and AUR1 | -
inositol-P-ceramide B' (C24) [Golgi] SLIME rxn | inositol-P-ceramide B' (C24) [Golgi] -> 0.910264 inositol-P-ceramide backbone [Golgi] + 0.284483 C18:0 chain [cytoplasm] + 0.368644 C24:0 chain [cytoplasm] | several | - | - | -
inositol-P-ceramide transport | inositol-P-ceramide backbone [Golgi] -> inositol-P-ceramide backbone [cytoplasm] | several | - | - | -
IPC transport | inositol-P-ceramide B' (C24) [Golgi] -> inositol-P-ceramide B' (C24) [endoplasmic reticulum] | several | - | - | -
IPC transport (reversible) | inositol-P-ceramide B' (C24) [endoplasmic reticulum] -> inositol-P-ceramide B' (C24) [Golgi] | several | - | - | -
IPC synthase (PI (1-16:1, 2-16:1) ceramide-2' (C24)) | ceramide-2' (C24) [Golgi] + 1-phosphatidyl-1D-myo-inositol (1-16:1, 2-16:1) [Golgi membrane] -> inositol-P-ceramide B' (C24) [Golgi] + diglyceride (1-16:1, 2-16:1) [Golgi membrane] | several | 2.-.-.- | KEI1 and AUR1 | -
IPC synthase (PI (1-18:0, 2-16:1) ceramide-2' (C24)) | ceramide-2' (C24) [Golgi] + 1-phosphatidyl-1D-myo-inositol (1-18:0, 2-16:1) [Golgi membrane] -> inositol-P-ceramide B' (C24) [Golgi] + diglyceride (1-18:0, 2-16:1) [Golgi membrane] | several | 2.-.-.- | KEI1 and AUR1 | -
IPC synthase (PI (1-18:1, 2-16:1) ceramide-2' (C24)) | ceramide-2' (C24) [Golgi] + 1-phosphatidyl-1D-myo-inositol (1-18:1, 2-16:1) [Golgi membrane] -> inositol-P-ceramide B' (C24) [Golgi] + diglyceride (1-18:1, 2-16:1) [Golgi membrane] | several | 2.-.-.- | KEI1 and AUR1 | -
IPC synthase (PI (1-16:0, 2-18:1) ceramide-2' (C24)) | ceramide-2' (C24) [Golgi] + 1-phosphatidyl-1D-myo-inositol (1-16:0, 2-18:1) [Golgi membrane] -> inositol-P-ceramide B' (C24) [Golgi] + diglyceride (1-16:0, 2-18:1) [Golgi membrane] | several | 2.-.-.- | KEI1 and AUR1 | -
IPC synthase (PI (1-16:1, 2-18:1) ceramide-2' (C24)) | ceramide-2' (C24) [Golgi] + 1-phosphatidyl-1D-myo-inositol (1-16:1, 2-18:1) [Golgi membrane] -> inositol-P-ceramide B' (C24) [Golgi] + diglyceride (1-16:1, 2-18:1) [Golgi membrane] | several | 2.-.-.- | KEI1 and AUR1 | -
IPC synthase (PI (1-18:0, 2-18:1) ceramide-2' (C24)) | ceramide-2' (C24) [Golgi] + 1-phosphatidyl-1D-myo-inositol (1-18:0, 2-18:1) [Golgi membrane] -> inositol-P-ceramide B' (C24) [Golgi] + diglyceride (1-18:0, 2-18:1) [Golgi membrane] | several | 2.-.-.- | KEI1 and AUR1 | -
IPC synthase (PI (1-18:1, 2-18:1) ceramide-2' (C24)) | ceramide-2' (C24) [Golgi] + 1-phosphatidyl-1D-myo-inositol (1-18:1, 2-18:1) [Golgi membrane] -> inositol-P-ceramide B' (C24) [Golgi] + diglyceride (1-18:1, 2-18:1) [Golgi membrane] | several | 2.-.-.- | KEI1 and AUR1 | -
ceramide-2' (C24) [Golgi] SLIME rxn | ceramide-2' (C24) [Golgi] -> 0.668141 ceramide backbone [Golgi] + 0.284483 C18:0 chain [cytoplasm] + 0.368644 C24:0 chain [cytoplasm] | several | - | - | -
ceramide transport | ceramide backbone [Golgi] -> ceramide backbone [cytoplasm] | several | - | - | -
ceramide-2' (sphinganine:n-C24:0OH) transport (reversible) | ceramide-2' (C24) [Golgi] -> ceramide-2' (C24) [endoplasmic reticulum] | several | - | - | -
ceramide-1 hydroxylase (26C) | ceramide-1 (C26) + H+ + NADPH + oxygen -> ceramide-2' (C26) + H2O + NADP(+) | endoplasmic reticulum | 1.-.-.- | SCS7 | -
ceramide-2' (sphinganine:n-C26:0OH) transport | ceramide-2' (C26) [endoplasmic reticulum] -> ceramide-2' (C26) [Golgi] | several | - | - | -
IPC synthase (PI (1-16:0, 2-16:1) ceramide-2' (C26)) | ceramide-2' (C26) [Golgi] + 1-phosphatidyl-1D-myo-inositol (1-16:0, 2-16:1) [Golgi membrane] -> inositol-P-ceramide B' (C26) [Golgi] + diglyceride (1-16:0, 2-16:1) [Golgi membrane] | several | 2.-.-.- | KEI1 and AUR1 | -
inositol-P-ceramide B' (C26) [Golgi] SLIME rxn | inositol-P-ceramide B' (C26) [Golgi] -> 0.938317 inositol-P-ceramide backbone [Golgi] + 0.284483 C18:0 chain [cytoplasm] + 0.396698 C26:0 chain [cytoplasm] | several | - | - | -
IPC transport | inositol-P-ceramide B' (C26) [Golgi] -> inositol-P-ceramide B' (C26) [endoplasmic reticulum] | several | - | - | -
IPC transport (reversible) | inositol-P-ceramide B' (C26) [endoplasmic reticulum] -> inositol-P-ceramide B' (C26) [Golgi] | several | - | - | -
IPC synthase (PI (1-16:1, 2-16:1) ceramide-2' (C26)) | ceramide-2' (C26) [Golgi] + 1-phosphatidyl-1D-myo-inositol (1-16:1, 2-16:1) [Golgi membrane] -> inositol-P-ceramide B' (C26) [Golgi] + diglyceride (1-16:1, 2-16:1) [Golgi membrane] | several | 2.-.-.- | KEI1 and AUR1 | -
IPC synthase (PI (1-18:0, 2-16:1) ceramide-2' (C26)) | ceramide-2' (C26) [Golgi] + 1-phosphatidyl-1D-myo-inositol (1-18:0, 2-16:1) [Golgi membrane] -> inositol-P-ceramide B' (C26) [Golgi] + diglyceride (1-18:0, 2-16:1) [Golgi membrane] | several | 2.-.-.- | KEI1 and AUR1 | -
IPC synthase (PI (1-18:1, 2-16:1) ceramide-2' (C26)) | ceramide-2' (C26) [Golgi] + 1-phosphatidyl-1D-myo-inositol (1-18:1, 2-16:1) [Golgi membrane] -> inositol-P-ceramide B' (C26) [Golgi] + diglyceride (1-18:1, 2-16:1) [Golgi membrane] | several | 2.-.-.- | KEI1 and AUR1 | -
IPC synthase (PI (1-16:0, 2-18:1) ceramide-2' (C26)) | ceramide-2' (C26) [Golgi] + 1-phosphatidyl-1D-myo-inositol (1-16:0, 2-18:1) [Golgi membrane] -> inositol-P-ceramide B' (C26) [Golgi] + diglyceride (1-16:0, 2-18:1) [Golgi membrane] | several | 2.-.-.- | KEI1 and AUR1 | -
IPC synthase (PI (1-16:1, 2-18:1) ceramide-2' (C26)) | ceramide-2' (C26) [Golgi] + 1-phosphatidyl-1D-myo-inositol (1-16:1, 2-18:1) [Golgi membrane] -> inositol-P-ceramide B' (C26) [Golgi] + diglyceride (1-16:1, 2-18:1) [Golgi membrane] | several | 2.-.-.- | KEI1 and AUR1 | -
IPC synthase (PI (1-18:0, 2-18:1) ceramide-2' (C26)) | ceramide-2' (C26) [Golgi] + 1-phosphatidyl-1D-myo-inositol (1-18:0, 2-18:1) [Golgi membrane] -> inositol-P-ceramide B' (C26) [Golgi] + diglyceride (1-18:0, 2-18:1) [Golgi membrane] | several | 2.-.-.- | KEI1 and AUR1 | -
IPC synthase (PI (1-18:1, 2-18:1) ceramide-2' (C26)) | ceramide-2' (C26) [Golgi] + 1-phosphatidyl-1D-myo-inositol (1-18:1, 2-18:1) [Golgi membrane] -> inositol-P-ceramide B' (C26) [Golgi] + diglyceride (1-18:1, 2-18:1) [Golgi membrane] | several | 2.-.-.- | KEI1 and AUR1 | -
ceramide-2' (C26) [Golgi] SLIME rxn | ceramide-2' (C26) [Golgi] -> 0.696195 ceramide backbone [Golgi] + 0.284483 C18:0 chain [cytoplasm] + 0.396698 C26:0 chain [cytoplasm] | several | - | - | -
ceramide-2' (sphinganine:n-C26:0OH) transport (reversible) | ceramide-2' (C26) [Golgi] -> ceramide-2' (C26) [endoplasmic reticulum] | several | - | - | -
ceramide-3 synthase (24C) | ceramide-2 (C24) + H+ + NADPH + oxygen -> ceramide-3 (C24) + H2O + NADP(+) | endoplasmic reticulum | 1.-.-.- | SCS7 | -
ceramide-4 synthase (24C) | ceramide-3 (C24) + H+ + NADPH + oxygen -> ceramide-4 (C24) + H2O + NADP(+) | endoplasmic reticulum | 1.-.-.- | SCS7 | -
ceramide transport (reversible) | ceramide-4 (C24) [endoplasmic reticulum] -> ceramide-4 (C24) [Golgi] | several | - | - | -
IPC synthase (PI (1-16:0, 2-16:1) ceramide-4 (C24)) | ceramide-4 (C24) [Golgi] + 1-phosphatidyl-1D-myo-inositol (1-16:0, 2-16:1) [Golgi membrane] -> inositol-P-ceramide D (C24) [Golgi] + diglyceride (1-16:0, 2-16:1) [Golgi membrane] | several | 2.-.-.- | KEI1 and AUR1 | -
inositol-P-ceramide D (C24) [Golgi] SLIME rxn | inositol-P-ceramide D (C24) [Golgi] -> 0.942262 inositol-P-ceramide backbone [Golgi] + 0.284483 C18:0 chain [cytoplasm] + 0.368644 C24:0 chain [cytoplasm] | several | - | - | -
IPC transport | inositol-P-ceramide D (C24) [Golgi] -> inositol-P-ceramide D (C24) [endoplasmic reticulum] | several | - | - | -
IPC transport (reversible) | inositol-P-ceramide D (C24) [endoplasmic reticulum] -> inositol-P-ceramide D (C24) [Golgi] | several | - | - | -
IPC synthase (PI (1-16:1, 2-16:1) ceramide-4 (C24)) | ceramide-4 (C24) [Golgi] + 1-phosphatidyl-1D-myo-inositol (1-16:1, 2-16:1) [Golgi membrane] -> inositol-P-ceramide D (C24) [Golgi] + diglyceride (1-16:1, 2-16:1) [Golgi membrane] | several | 2.-.-.- | KEI1 and AUR1 | -
IPC synthase (PI (1-18:0, 2-16:1) ceramide-4 (C24)) | ceramide-4 (C24) [Golgi] + 1-phosphatidyl-1D-myo-inositol (1-18:0, 2-16:1) [Golgi membrane] -> inositol-P-ceramide D (C24) [Golgi] + diglyceride (1-18:0, 2-16:1) [Golgi membrane] | several | 2.-.-.- | KEI1 and AUR1 | -
IPC synthase (PI (1-18:1, 2-16:1) ceramide-4 (C24)) | ceramide-4 (C24) [Golgi] + 1-phosphatidyl-1D-myo-inositol (1-18:1, 2-16:1) [Golgi membrane] -> inositol-P-ceramide D (C24) [Golgi] + diglyceride (1-18:1, 2-16:1) [Golgi membrane] | several | 2.-.-.- | KEI1 and AUR1 | -
IPC synthase (PI (1-16:0, 2-18:1) ceramide-4 (C24)) | ceramide-4 (C24) [Golgi] + 1-phosphatidyl-1D-myo-inositol (1-16:0, 2-18:1) [Golgi membrane] -> inositol-P-ceramide D (C24) [Golgi] + diglyceride (1-16:0, 2-18:1) [Golgi membrane] | several | 2.-.-.- | KEI1 and AUR1 | -
IPC synthase (PI (1-16:1, 2-18:1) ceramide-4 (C24)) | ceramide-4 (C24) [Golgi] + 1-phosphatidyl-1D-myo-inositol (1-16:1, 2-18:1) [Golgi membrane] -> inositol-P-ceramide D (C24) [Golgi] + diglyceride (1-16:1, 2-18:1) [Golgi membrane] | several | 2.-.-.- | KEI1 and AUR1 | -
IPC synthase (PI (1-18:0, 2-18:1) ceramide-4 (C24)) | ceramide-4 (C24) [Golgi] + 1-phosphatidyl-1D-myo-inositol (1-18:0, 2-18:1) [Golgi membrane] -> inositol-P-ceramide D (C24) [Golgi] + diglyceride (1-18:0, 2-18:1) [Golgi membrane] | several | 2.-.-.- | KEI1 and AUR1 | -
IPC synthase (PI (1-18:1, 2-18:1) ceramide-4 (C24)) | ceramide-4 (C24) [Golgi] + 1-phosphatidyl-1D-myo-inositol (1-18:1, 2-18:1) [Golgi membrane] -> inositol-P-ceramide D (C24) [Golgi] + diglyceride (1-18:1, 2-18:1) [Golgi membrane] | several | 2.-.-.- | KEI1 and AUR1 | -
ceramide transport | ceramide-4 (C24) [Golgi] -> ceramide-4 (C24) [endoplasmic reticulum] | several | - | - | -
ceramide-4 (C24) [Golgi] SLIME rxn | ceramide-4 (C24) [Golgi] -> 0.70014 ceramide backbone [Golgi] + 0.284483 C18:0 chain [cytoplasm] + 0.368644 C24:0 chain [cytoplasm] | several | - | - | -
ceramide-3 (Phytosphingosine:n-C24:0OH) transport | ceramide-3 (C24) [endoplasmic reticulum] -> ceramide-3 (C24) [Golgi] | several | - | - | -
IPC synthase (PI (1-16:0, 2-16:1) ceramide-3 (C24)) | ceramide-3 (C24) [Golgi] + 1-phosphatidyl-1D-myo-inositol (1-16:0, 2-16:1) [Golgi membrane] -> inositol-P-ceramide C (C24) [Golgi] + diglyceride (1-16:0, 2-16:1) [Golgi membrane] | several | 2.-.-.- | KEI1 and AUR1 | -
inositol-P-ceramide C (C24) [Golgi] SLIME rxn | inositol-P-ceramide C (C24) [Golgi] -> 0.926263 inositol-P-ceramide backbone [Golgi] + 0.284483 C18:0 chain [cytoplasm] + 0.368644 C24:0 chain [cytoplasm] | several | - | - | -
IPC transport | inositol-P-ceramide C (C24) [Golgi] -> inositol-P-ceramide C (C24) [endoplasmic reticulum] | several | - | - | -
IPC transport (reversible) | inositol-P-ceramide C (C24) [endoplasmic reticulum] -> inositol-P-ceramide C (C24) [Golgi] | several | - | - | -
IPC synthase (PI (1-16:1, 2-16:1) ceramide-3 (C24)) | ceramide-3 (C24) [Golgi] + 1-phosphatidyl-1D-myo-inositol (1-16:1, 2-16:1) [Golgi membrane] -> inositol-P-ceramide C (C24) [Golgi] + diglyceride (1-16:1, 2-16:1) [Golgi membrane] | several | 2.-.-.- | KEI1 and AUR1 | -
IPC synthase (PI (1-18:0, 2-16:1) ceramide-3 (C24)) | ceramide-3 (C24) [Golgi] + 1-phosphatidyl-1D-myo-inositol (1-18:0, 2-16:1) [Golgi membrane] -> inositol-P-ceramide C (C24) [Golgi] + diglyceride (1-18:0, 2-16:1) [Golgi membrane] | several | 2.-.-.- | KEI1 and AUR1 | -
IPC synthase (PI (1-18:1, 2-16:1) ceramide-3 (C24)) | ceramide-3 (C24) [Golgi] + 1-phosphatidyl-1D-myo-inositol (1-18:1, 2-16:1) [Golgi membrane] -> inositol-P-ceramide C (C24) [Golgi] + diglyceride (1-18:1, 2-16:1) [Golgi membrane] | several | 2.-.-.- | KEI1 and AUR1 | -
IPC synthase (PI (1-16:0, 2-18:1) ceramide-3 (C24)) | ceramide-3 (C24) [Golgi] + 1-phosphatidyl-1D-myo-inositol (1-16:0, 2-18:1) [Golgi membrane] -> inositol-P-ceramide C (C24) [Golgi] + diglyceride (1-16:0, 2-18:1) [Golgi membrane] | several | 2.-.-.- | KEI1 and AUR1 | -
IPC synthase (PI (1-16:1, 2-18:1) ceramide-3 (C24)) | ceramide-3 (C24) [Golgi] + 1-phosphatidyl-1D-myo-inositol (1-16:1, 2-18:1) [Golgi membrane] -> inositol-P-ceramide C (C24) [Golgi] + diglyceride (1-16:1, 2-18:1) [Golgi membrane] | several | 2.-.-.- | KEI1 and AUR1 | -
IPC synthase (PI (1-18:0, 2-18:1) ceramide-3 (C24)) | ceramide-3 (C24) [Golgi] + 1-phosphatidyl-1D-myo-inositol (1-18:0, 2-18:1) [Golgi membrane] -> inositol-P-ceramide C (C24) [Golgi] + diglyceride (1-18:0, 2-18:1) [Golgi membrane] | several | 2.-.-.- | KEI1 and AUR1 | -
IPC synthase (PI (1-18:1, 2-18:1) ceramide-3 (C24)) | ceramide-3 (C24) [Golgi] + 1-phosphatidyl-1D-myo-inositol (1-18:1, 2-18:1) [Golgi membrane] -> inositol-P-ceramide C (C24) [Golgi] + diglyceride (1-18:1, 2-18:1) [Golgi membrane] | several | 2.-.-.- | KEI1 and AUR1 | -
ceramide-3 (C24) [Golgi] SLIME rxn | ceramide-3 (C24) [Golgi] -> 0.684141 ceramide backbone [Golgi] + 0.284483 C18:0 chain [cytoplasm] + 0.368644 C24:0 chain [cytoplasm] | several | - | - | -
ceramide-3 (Phytosphingosine:n-C24:0OH) transport (reversible) | ceramide-3 (C24) [Golgi] -> ceramide-3 (C24) [endoplasmic reticulum] | several | - | - | -
ceramide-3 synthase (26C) | ceramide-2 (C26) + H+ + NADPH + oxygen -> ceramide-3 (C26) + H2O + NADP(+) | endoplasmic reticulum | 1.-.-.- | SCS7 | -
ceramide-4 synthase (26C) | ceramide-3 (C26) + H+ + NADPH + oxygen -> ceramide-4 (C26) + H2O + NADP(+) | endoplasmic reticulum | 1.-.-.- | SCS7 | -
ceramide transport (reversible) | ceramide-4 (C26) [endoplasmic reticulum] -> ceramide-4 (C26) [Golgi] | several | - | - | -
IPC synthase (PI (1-16:0, 2-16:1) ceramide-4 (C26)) | ceramide-4 (C26) [Golgi] + 1-phosphatidyl-1D-myo-inositol (1-16:0, 2-16:1) [Golgi membrane] -> inositol-P-ceramide D (C26) [Golgi] + diglyceride (1-16:0, 2-16:1) [Golgi membrane] | several | 2.-.-.- | KEI1 and AUR1 | -
inositol-P-ceramide D (C26) [Golgi] SLIME rxn | inositol-P-ceramide D (C26) [Golgi] -> 0.970316 inositol-P-ceramide backbone [Golgi] + 0.284483 C18:0 chain [cytoplasm] + 0.396698 C26:0 chain [cytoplasm] | several | - | - | -
IPC transport | inositol-P-ceramide D (C26) [Golgi] -> inositol-P-ceramide D (C26) [endoplasmic reticulum] | several | - | - | -
IPC transport (reversible) | inositol-P-ceramide D (C26) [endoplasmic reticulum] -> inositol-P-ceramide D (C26) [Golgi] | several | - | - | -
IPC synthase (PI (1-16:1, 2-16:1) ceramide-4 (C26)) | ceramide-4 (C26) [Golgi] + 1-phosphatidyl-1D-myo-inositol (1-16:1, 2-16:1) [Golgi membrane] -> inositol-P-ceramide D (C26) [Golgi] + diglyceride (1-16:1, 2-16:1) [Golgi membrane] | several | 2.-.-.- | KEI1 and AUR1 | -
IPC synthase (PI (1-18:0, 2-16:1) ceramide-4 (C26)) | ceramide-4 (C26) [Golgi] + 1-phosphatidyl-1D-myo-inositol (1-18:0, 2-16:1) [Golgi membrane] -> inositol-P-ceramide D (C26) [Golgi] + diglyceride (1-18:0, 2-16:1) [Golgi membrane] | several | 2.-.-.- | KEI1 and AUR1 | -
IPC synthase (PI (1-18:1, 2-16:1) ceramide-4 (C26)) | ceramide-4 (C26) [Golgi] + 1-phosphatidyl-1D-myo-inositol (1-18:1, 2-16:1) [Golgi membrane] -> inositol-P-ceramide D (C26) [Golgi] + diglyceride (1-18:1, 2-16:1) [Golgi membrane] | several | 2.-.-.- | KEI1 and AUR1 | -
IPC synthase (PI (1-16:0, 2-18:1) ceramide-4 (C26)) | ceramide-4 (C26) [Golgi] + 1-phosphatidyl-1D-myo-inositol (1-16:0, 2-18:1) [Golgi membrane] -> inositol-P-ceramide D (C26) [Golgi] + diglyceride (1-16:0, 2-18:1) [Golgi membrane] | several | 2.-.-.- | KEI1 and AUR1 | -
IPC synthase (PI (1-16:1, 2-18:1) ceramide-4 (C26)) | ceramide-4 (C26) [Golgi] + 1-phosphatidyl-1D-myo-inositol (1-16:1, 2-18:1) [Golgi membrane] -> inositol-P-ceramide D (C26) [Golgi] + diglyceride (1-16:1, 2-18:1) [Golgi membrane] | several | 2.-.-.- | KEI1 and AUR1 | -
IPC synthase (PI (1-18:0, 2-18:1) ceramide-4 (C26)) | ceramide-4 (C26) [Golgi] + 1-phosphatidyl-1D-myo-inositol (1-18:0, 2-18:1) [Golgi membrane] -> inositol-P-ceramide D (C26) [Golgi] + diglyceride (1-18:0, 2-18:1) [Golgi membrane] | several | 2.-.-.- | KEI1 and AUR1 | -
IPC synthase (PI (1-18:1, 2-18:1) ceramide-4 (C26)) | ceramide-4 (C26) [Golgi] + 1-phosphatidyl-1D-myo-inositol (1-18:1, 2-18:1) [Golgi membrane] -> inositol-P-ceramide D (C26) [Golgi] + diglyceride (1-18:1, 2-18:1) [Golgi membrane] | several | 2.-.-.- | KEI1 and AUR1 | -
ceramide transport | ceramide-4 (C26) [Golgi] -> ceramide-4 (C26) [endoplasmic reticulum] | several | - | - | -
ceramide-4 (C26) [Golgi] SLIME rxn | ceramide-4 (C26) [Golgi] -> 0.728194 ceramide backbone [Golgi] + 0.284483 C18:0 chain [cytoplasm] + 0.396698 C26:0 chain [cytoplasm] | several | - | - | -
ceramide-3 (Phytosphingosine:n-C26:0OH) transport | ceramide-3 (C26) [endoplasmic reticulum] -> ceramide-3 (C26) [Golgi] | several | - | - | -
IPC synthase (PI (1-16:0, 2-16:1) ceramide-3 (C26)) | ceramide-3 (C26) [Golgi] + 1-phosphatidyl-1D-myo-inositol (1-16:0, 2-16:1) [Golgi membrane] -> inositol-P-ceramide C (C26) [Golgi] + diglyceride (1-16:0, 2-16:1) [Golgi membrane] | several | 2.-.-.- | KEI1 and AUR1 | -
inositol-P-ceramide C (C26) [Golgi] SLIME rxn | inositol-P-ceramide C (C26) [Golgi] -> 0.954317 inositol-P-ceramide backbone [Golgi] + 0.284483 C18:0 chain [cytoplasm] + 0.396698 C26:0 chain [cytoplasm] | several | - | - | -
IPC transport | inositol-P-ceramide C (C26) [Golgi] -> inositol-P-ceramide C (C26) [endoplasmic reticulum] | several | - | - | -
IPC transport (reversible) | inositol-P-ceramide C (C26) [endoplasmic reticulum] -> inositol-P-ceramide C (C26) [Golgi] | several | - | - | -
IPC synthase (PI (1-16:1, 2-16:1) ceramide-3 (C26)) | ceramide-3 (C26) [Golgi] + 1-phosphatidyl-1D-myo-inositol (1-16:1, 2-16:1) [Golgi membrane] -> inositol-P-ceramide C (C26) [Golgi] + diglyceride (1-16:1, 2-16:1) [Golgi membrane] | several | 2.-.-.- | KEI1 and AUR1 | -
IPC synthase (PI (1-18:0, 2-16:1) ceramide-3 (C26)) | ceramide-3 (C26) [Golgi] + 1-phosphatidyl-1D-myo-inositol (1-18:0, 2-16:1) [Golgi membrane] -> inositol-P-ceramide C (C26) [Golgi] + diglyceride (1-18:0, 2-16:1) [Golgi membrane] | several | 2.-.-.- | KEI1 and AUR1 | -
IPC synthase (PI (1-18:1, 2-16:1) ceramide-3 (C26)) | ceramide-3 (C26) [Golgi] + 1-phosphatidyl-1D-myo-inositol (1-18:1, 2-16:1) [Golgi membrane] -> inositol-P-ceramide C (C26) [Golgi] + diglyceride (1-18:1, 2-16:1) [Golgi membrane] | several | 2.-.-.- | KEI1 and AUR1 | -
IPC synthase (PI (1-16:0, 2-18:1) ceramide-3 (C26)) | ceramide-3 (C26) [Golgi] + 1-phosphatidyl-1D-myo-inositol (1-16:0, 2-18:1) [Golgi membrane] -> inositol-P-ceramide C (C26) [Golgi] + diglyceride (1-16:0, 2-18:1) [Golgi membrane] | several | 2.-.-.- | KEI1 and AUR1 | -
IPC synthase (PI (1-16:1, 2-18:1) ceramide-3 (C26)) | ceramide-3 (C26) [Golgi] + 1-phosphatidyl-1D-myo-inositol (1-16:1, 2-18:1) [Golgi membrane] -> inositol-P-ceramide C (C26) [Golgi] + diglyceride (1-16:1, 2-18:1) [Golgi membrane] | several | 2.-.-.- | KEI1 and AUR1 | -
IPC synthase (PI (1-18:0, 2-18:1) ceramide-3 (C26)) | ceramide-3 (C26) [Golgi] + 1-phosphatidyl-1D-myo-inositol (1-18:0, 2-18:1) [Golgi membrane] -> inositol-P-ceramide C (C26) [Golgi] + diglyceride (1-18:0, 2-18:1) [Golgi membrane] | several | 2.-.-.- | KEI1 and AUR1 | -
IPC synthase (PI (1-18:1, 2-18:1) ceramide-3 (C26)) | ceramide-3 (C26) [Golgi] + 1-phosphatidyl-1D-myo-inositol (1-18:1, 2-18:1) [Golgi membrane] -> inositol-P-ceramide C (C26) [Golgi] + diglyceride (1-18:1, 2-18:1) [Golgi membrane] | several | 2.-.-.- | KEI1 and AUR1 | -
ceramide-3 (C26) [Golgi] SLIME rxn | ceramide-3 (C26) [Golgi] -> 0.712194 ceramide backbone [Golgi] + 0.284483 C18:0 chain [cytoplasm] + 0.396698 C26:0 chain [cytoplasm] | several | - | - | -
ceramide-3 (Phytosphingosine:n-C26:0OH) transport (reversible) | ceramide-3 (C26) [Golgi] -> ceramide-3 (C26) [endoplasmic reticulum] | several | - | - | -
D-arabinose 1-dehydrogenase (NAD) | D-arabinose + NAD -> D-arabinono-1,4-lactone + H+ + NADH | cytoplasm | 1.1.1.116 | ARA2 | -
deoxyhypusine synthase, cytosolic/mitochondrial | H2O [cytoplasm] + spermidine [cytoplasm] + ubiquinone-6 [mitochondrion] -> 4-aminobutanal [cytoplasm] + trimethylenediamine [cytoplasm] + ubiquinol-6 [mitochondrion] | several | 2.5.1.46 | DYS1 | -
geranylgeranyltranstransferase | geranylgeranyl diphosphate + isopentenyl diphosphate -> diphosphate + pentaprenyl diphosphate | cytoplasm | - | - | -
pentaprenyl diphosphate transport | pentaprenyl diphosphate [cytoplasm] -> pentaprenyl diphosphate [mitochondrion] | several | - | - | -
pentaprenyl diphosphate transport (reversible) | pentaprenyl diphosphate [mitochondrion] -> pentaprenyl diphosphate [cytoplasm] | several | - | - | -
glucosamine-6-phosphate deaminase | alpha-D-glucosamine 6-phosphate + H2O -> ammonium + D-fructose 6-phosphate | cytoplasm | - | - | -
D-tagatose 6-phosphate 4-epimerase (reversible) | D-fructose 6-phosphate -> D-tagatofuranose 6-phosphate | cytoplasm | - | - | -
D-tagatose 6-phosphate 4-epimerase | D-tagatofuranose 6-phosphate -> D-fructose 6-phosphate | cytoplasm | - | - | -
glutathione peroxidase, mitochondria | 2 glutathione + hydrogen peroxide -> glutathione disulfide + 2 H2O | mitochondrion | - | GRX5 | -
glutathione peroxidase, mitochondria (reversible) | glutathione disulfide + 2 H2O -> 2 glutathione + hydrogen peroxide | mitochondrion | - | GRX5 | -
hydrogen peroxide reductase (thioredoxin) | hydrogen peroxide + TRX1 -> 2 H2O + TRX1 disulphide | cytoplasm | 1.11.1.15 | (TSA2 and TRX2) or (TSA2 and TRX1) | -
L-asparaginase | H2O + L-asparagine -> ammonium + L-aspartate | extracellular | 3.5.1.1 | ASP3-1 or ASP3-2 or ASP3-3 or ASP3-4 | -
ribonucleoside-triphosphate reductase (ATP) | ATP + TRX1 -> dATP + H2O + TRX1 disulphide | cytoplasm | - | TRX2 | -
dATP deamination | dATP + H+ + H2O -> ammonium + dITP | cytoplasm | - | - | -
ribonucleoside-triphosphate reductase (CTP) | CTP + TRX1 -> dCTP + H2O + TRX1 disulphide | cytoplasm | - | TRX2 | -
ribonucleoside-triphosphate reductase (GTP) | GTP + TRX1 -> dGTP + H2O + TRX1 disulphide | cytoplasm | - | TRX2 | -
nucleoside-triphosphatase (dGTP) | dGTP + H2O -> dGDP + H+ + phosphate | cytoplasm | - | - | -
dGDP transport | dGDP [cytoplasm] -> dGDP [nucleus] | several | - | - | -
dGDP transport (reversible) | dGDP [nucleus] -> dGDP [cytoplasm] | several | - | - | -
nucleoside-diphosphatase (dGDP) | dGDP + H2O -> dGMP + H+ + phosphate | cytoplasm | - | - | -
ribonucleoside-triphosphate reductase (UTP) | UTP + TRX1 -> dUTP + H2O + TRX1 disulphide | cytoplasm | - | TRX2 | -